Organism: Corynebacterium uterequi. Proteins placed by automatic annotation (unreviewed entries).

Sub-pathway: thiamine diphosphate from thiamine phosphate
Step 1 of 1: thiamine-phosphate kinase (EC 2.7.4.16). Genes: thiL (CUTER_04865, A0A0G3HE18)
  thiamine phosphate + ATP = thiamine diphosphate + ADP [RHEA:15913]

Pathway: thiamine diphosphate biosynthesis (cofactor biosynthesis) in Corynebacterium uterequi.
